Organism: Sesamum indicum
Source: PlantRegMap
Method: promoter scan with the factor's binding motif, no further support

Genes with the motif in their promoter (2016):
LOC105179909, LOC105173292, LOC105156914, LOC105169961, LOC105177185, LOC105158710, LOC105169057, LOC105172597, LOC105159897, LOC105161610, LOC105171094, LOC105159037, LOC105158942, LOC105177186, LOC105165395, LOC105161145, LOC105161211, LOC105169256, LOC105165880, LOC105171897, LOC105168022, LOC105170468, LOC105174265, LOC105167214, LOC105177134,
LOC105176664, LOC105164570, LOC105173057, LOC105168927, LOC105157330, LOC105179408, LOC105159255, LOC105176877, LOC105167107, LOC105166793, LOC105175559, LOC105167199, LOC105158299, LOC105174941, LOC105177098, LOC105177334, LOC105160702, LOC105165583, LOC105158921, LOC105170101, LOC105170304, LOC105167499, LOC105170424, LOC105163056, LOC105165901,
LOC105167556, LOC105161114, LOC105171993, LOC105158638, LOC105172558, LOC105177309, LOC105165501, LOC105179544, LOC105167627, LOC105172978, LOC105156004, LOC105169794, LOC105169053, LOC105175816, LOC105177784, LOC105175690, LOC105156926, LOC105170333, LOC105171475, LOC105168941, LOC105178217, LOC105178326, LOC105166894, LOC105159898, LOC105161253,
LOC105178095, LOC105161288, LOC105158176, LOC105169351, LOC105168470, LOC105166066, LOC105159841, LOC105176103, LOC105170071, LOC105155193, LOC105159410, LOC105177643, LOC105173144, LOC105172667, LOC105174428, LOC105173674, LOC105176627, LOC105172647, LOC105169567, LOC105157090, LOC105179993, LOC105167446, LOC105169227, LOC105175155, LOC105169756,
LOC105178226, LOC105169726, LOC105169767, LOC105158279, LOC105164825, LOC105173370, LOC105165548, LOC105159209, LOC105165460, LOC105178709, LOC105155380, LOC105166113, LOC105171056, LOC105172337, LOC105158208, LOC105179638, LOC105158758, LOC105174681, LOC105159735, LOC105173688, LOC105173642, LOC105173790, LOC105161075, LOC105177146, LOC105161605,
LOC105157251, LOC105180303, LOC105155801, LOC105170365, LOC105177335, LOC105157928, LOC105166484, LOC105162728, LOC105172795, LOC105157605, LOC105156147, LOC105162767, LOC105166601, LOC105167424, LOC105161799, LOC105171090, LOC105170981, LOC105166395, LOC105170839, LOC105155423, LOC105175906, LOC105179441, LOC105167576, LOC105166236, LOC105163588,
LOC105170865, LOC105168218, LOC105169110, LOC105179083, LOC105168040, LOC105166299, LOC105172426, LOC105162935, LOC105155736, LOC105159758, LOC105164929, LOC105176610, LOC105173081, LOC105156139, LOC105156173, LOC105180277, LOC105174759, LOC105177953, LOC105163905, LOC105170682, LOC105175904, LOC105170466, LOC105178268, LOC105166019, LOC105157901,
LOC105162785, LOC105155472, LOC105157282, LOC105171150, LOC105174869, LOC105179724, LOC105176687, LOC105180275, LOC105180350, LOC105166443, LOC105172435, LOC105170895, LOC105158056, LOC105173403, LOC105162997, LOC105156800, LOC105168099, LOC105166687, LOC105159211, LOC105155491, LOC105174699, LOC105163120, LOC105164996, LOC105159388, LOC105156777,
LOC105157100, LOC105176735, LOC105163984, LOC105164236, LOC105173530, LOC105171006, LOC105161920, LOC105178357, LOC105164393, LOC105176812, LOC105179421, LOC105172347, LOC105167382, LOC105158657, LOC105178332, LOC105172955, LOC105157592, LOC105179329, LOC105158836, TRNAR-UCU, LOC105166123, LOC105158580, LOC105179797, LOC105161449, LOC105167526,
LOC105170320, LOC105163485, LOC105159292, LOC105172362, LOC105164509, LOC105172491, LOC105167675, LOC105172017, LOC105162495, LOC105162058, LOC105168523, LOC105162049, LOC105159023, LOC105178032, LOC105169463, LOC105165059, LOC105175985, LOC105177441, LOC105164711, LOC105170573, LOC105166781, LOC105160184, LOC105174829, LOC105177830, LOC105162297,
LOC105171122, LOC105180246, LOC105180166, LOC105167531, LOC105180123, LOC105179515, LOC105175954, LOC105157141, LOC105172265, LOC105175007, LOC105165435, LOC105174491, LOC105164485, LOC105166142, LOC105166346, LOC105156193, LOC105160906, LOC105156644, LOC105157363, LOC105170924, LOC105159652, LOC105174781, LOC105175961, LOC105156115, LOC105166083,
LOC105176514, LOC105177682, LOC105158010, LOC105158329, LOC105172716, LOC105161167, LOC105172714, LOC105163685, LOC105165024, LOC105174492, LOC105163825, LOC105175408, LOC105157910, LOC105179785, LOC105168952, LOC105168661, LOC105176718, LOC105161889, LOC105179253, LOC105174589, LOC105161251, LOC105169144, LOC105172687, LOC105155798, LOC105179296,
LOC105173929, LOC105171428, LOC105174046, LOC105179131, LOC105174094, LOC105165963, LOC105178591, LOC105156558, LOC105179361, LOC105164333, LOC105174942, LOC105174043, LOC105171254, LOC105163743, LOC105178871, LOC105172370, LOC105159336, LOC105178739, LOC105168662, LOC105174487, LOC105167978, LOC105166251, LOC105156451, LOC105173242, LOC105163367,
LOC105167746, LOC105171404, LOC105179280, LOC105158365, LOC105174703, LOC105177782, LOC105169608, LOC105177312, LOC105158148, LOC105175241, LOC105175409, LOC105160974, LOC105171802, LOC105176450, LOC105178245, LOC105172291, LOC105158654, LOC105165615, LOC105171279, LOC105174542, LOC105173515, LOC105171470, LOC105157112, LOC105170858, LOC105156482,
LOC105161437, LOC105177520, LOC105157085, LOC105165547, TRNAL-CAG, LOC105160048, LOC105166041, LOC105157620, LOC105158753, LOC105160937, LOC105163920, LOC105156475, LOC105175500, LOC105167713, LOC105169400, LOC105165082, LOC105172676, LOC105157776, LOC105172731, LOC105162824, LOC105156125, LOC105172544, LOC105168784, LOC105159641, LOC105167414,
LOC105175066, LOC105157857, LOC105168019, LOC105166491, LOC105171330, LOC105167008, LOC105166637, LOC105178428, LOC105173353, LOC105174209, LOC105158523, LOC105180354, LOC105165640, LOC105158476, LOC105161711, LOC105158712, LOC105171243, LOC105175630, LOC105167036, LOC105179987, LOC105162636, LOC105164764, LOC105170106, LOC105177801, LOC105166997,
LOC105168993, LOC105176926, LOC105163775, LOC105157789, LOC105177842, LOC105176248, LOC105155644, LOC105169084, LOC105156023, LOC105155846, LOC105164586, LOC105172553, LOC105171295, LOC105167192, LOC105170152, LOC105157103, LOC105167597, LOC105162386, LOC105167851, LOC105163078, LOC105175811, LOC105172264, LOC105163953, LOC105168736, LOC105172717,
LOC105159100, LOC105175194, LOC105159626, LOC105177729, LOC105165367, LOC105170412, LOC105157541, LOC105163161, LOC105168241, LOC105175272, LOC105177599, LOC105161783, LOC105177514, LOC105176633, LOC105160031, LOC105178960, LOC105175373, LOC105173152, LOC105170249, LOC105158046, LOC105166436, LOC105176518, LOC105165001, LOC105178009, LOC105162209,
LOC105179434, LOC105175341, LOC105164146, LOC105178588, LOC105175743, LOC105170728, LOC105165813, LOC105166622, LOC105169716, LOC105165171, LOC105168871, LOC105164415, LOC105174200, LOC105168133, LOC105167265, LOC105173359, LOC105160640, LOC105178214, LOC105173217, LOC105172754, LOC105160239, LOC105164917, LOC105177260, LOC105173288, LOC105157919,
LOC105163357, LOC105179319, LOC105157591, LOC105178031, LOC105178075, LOC105170242, LOC105168417, LOC105170382, LOC105172707, LOC105178027, LOC105180284, LOC105162203, LOC105160147, LOC105159369, LOC105175740, LOC105178902, LOC105176400, LOC105169659, LOC105171865, LOC105179723, LOC105162930, LOC105166516, LOC105162937, LOC105157082, LOC105174351,
LOC105169510, LOC105158339, LOC105163293, LOC105158708, LOC105179604, LOC105157045, LOC105174502, LOC105171052, LOC105157852, LOC105165251, LOC105167093, LOC105172505, LOC105162283, LOC105177590, LOC105156567, LOC105175145, LOC105165160, LOC105155814, LOC105179854, LOC105165523, LOC105160166, LOC105155857, LOC105165130, LOC105155997, LOC105158190,
LOC105171941, LOC105165787, LOC105157943, LOC105168911, LOC105164946, LOC105172345, LOC105172590, LOC105179476, LOC105168861, LOC105157392, LOC105157418, LOC105172303, LOC105179112, LOC105165107, LOC105158354, LOC105178088, LOC105161304, LOC105161499, LOC105166673, LOC105156341, LOC105162548, LOC105155350, LOC105161590, LOC105174949, LOC105175379,
LOC105156725, LOC105166296, LOC105164190, LOC105172721, LOC105169302, LOC105157536, LOC105161551, LOC105173296, LOC105172300, LOC105173634, LOC105160179, LOC105165258, LOC105159193, LOC105166321, LOC105162302, LOC105179031, LOC105157408, LOC105174904, LOC105173215, LOC105155649, LOC105164002, LOC105155210, LOC105164142, LOC105159628, LOC105164198,
LOC105179551, LOC105165864, LOC105180125, LOC105163431, LOC105165707, LOC105173799, LOC105157116, LOC105178814, LOC105155501, LOC105171782, LOC105173440, LOC105174965, LOC105160571, LOC105174439, LOC105166593, LOC105178933, LOC105176873, LOC105158488, LOC105170241, LOC105172890, LOC105178702, LOC105163271, LOC105156916, LOC105172506, LOC105177452,
LOC105168586, LOC105159730, LOC105168824, LOC105162325, LOC105167709, LOC105163857, LOC105170574, LOC105178652, LOC105165953, LOC105173707, LOC105158536, LOC105159046, LOC105156686, LOC105167175, LOC105173244, LOC105174605, LOC105158067, LOC105178323, LOC105158859, LOC105158405, LOC105175449, LOC105176138, LOC105172448, LOC105177602, LOC105180046,
LOC105156811, LOC105161265, LOC105156181, LOC105177002, LOC105170264, LOC105157547, LOC105168216, LOC105170536, LOC105172575, LOC105163351, LOC105162776, LOC105173389, LOC105156336, LOC105175276, LOC105179550, LOC105158860, LOC105167335, LOC105155877, LOC105179416, LOC105165976, LOC105165074, LOC105172751, LOC105161259, LOC105173801, LOC105163061,
LOC105174963, LOC105169856, LOC105172064, LOC105155555, LOC105162664, LOC105170813, LOC105156483, LOC105162907, LOC105167278, LOC105176539, LOC105175402, LOC105156499, LOC105163058, LOC105177370, LOC105179751, LOC105176711, LOC105172408, LOC105178381, LOC105157463, LOC105160508, LOC105172876, LOC105155921, LOC105179445, LOC105162238, LOC105176059,
LOC105159790, LOC105179911, LOC105160454, LOC105167077, LOC105170726, LOC105165537, LOC105157810, LOC105174747, LOC105174789, LOC105162060, LOC105158507, LOC105174175, LOC105171748, LOC105179054, LOC105172241, LOC105167677, LOC105174273, LOC105165494, LOC105168717, LOC105164471, LOC105160142, LOC105161408, LOC105168340, LOC105159174, LOC105161373,
LOC105155181, LOC105164521, LOC105178934, LOC105177243, LOC105161089, LOC105158575, LOC105179758, LOC105168176, LOC105163810, LOC105180322, LOC105155313, LOC105164726, LOC105170303, LOC105167654, LOC105156998, LOC105162641, LOC105168012, LOC105167555, LOC105168000, LOC105174966, LOC105179917, LOC105177374, LOC105169377, LOC105165343, LOC105162662,
LOC105161017, LOC105169585, LOC105174556, LOC105159810, LOC105158050, LOC105179949, LOC105173074, LOC105156214, LOC105155863, LOC105158530, LOC105155905, LOC105179081, LOC105177027, LOC105177652, LOC105173818, LOC105159487, LOC105158133, LOC105159544, LOC105176683, LOC105163204, LOC105163138, LOC105162095, LOC105175490, LOC105178860, LOC105155793,
LOC105163635, LOC105159448, LOC105167375, LOC105170161, LOC105179639, LOC105160008, LOC105179637, LOC105162300, LOC105161897, LOC105158877, LOC105171767, LOC105166295, LOC105159296, LOC105171917, LOC105167504, LOC105160252, LOC105165033, LOC105175898, TRNAT-CGU, LOC105172734, LOC105156939, LOC105164659, LOC105167280, LOC105162850, LOC105179640,
LOC105166756, LOC105169963, LOC105169761, LOC105178618, LOC105172670, LOC105178011, LOC105162494, LOC105169632, LOC105157210, LOC105171850, LOC105156068, LOC105167442, LOC105161896, LOC105178560, LOC105163986, LOC105156837, LOC105172678, LOC105170016, LOC105174058, LOC105166495, LOC105177767, LOC105164772, LOC105175151, LOC105176686, LOC105166647,
LOC105174481, LOC105173933, LOC105155424, LOC105179307, LOC105162050, LOC105157416, LOC105176725, LOC105161149, LOC105163421, LOC105167136, LOC105156952, LOC105160308, LOC105163034, LOC105164979, LOC105166345, LOC105161650, LOC105173308, LOC105164504, LOC105162005, LOC105156712, LOC105161302, LOC105158312, LOC105169863, LOC105158027, LOC105168089,
LOC105175774, LOC105178329, LOC105168602, LOC105179100, LOC105165108, LOC105163746, LOC105168833, LOC105161784, LOC105164706, LOC105157055, LOC105175624, LOC105159034, LOC105168605, LOC105162594, LOC105164230, LOC105158646, LOC105173216, LOC105178278, LOC105175802, LOC105156833, LOC105159047, LOC105170481, LOC105170632, LOC105168052, LOC105178112,
LOC105178777, LOC105169442, LOC105179119, LOC105164620, LOC105157396, LOC105172299, LOC105162864, LOC105179962, LOC105177159, LOC105158990, LOC105178309, LOC105158053, LOC105170763, LOC105171867, LOC105170891, LOC105178611, LOC105175638, LOC105165462, LOC105166643, LOC105158320, LOC105174768, LOC105164308, LOC105166783, LOC105176844, LOC105166828,
LOC105168743, LOC105178401, LOC105172818, LOC105168876, LOC105174149, LOC105157851, LOC105167599, LOC105172533, LOC105164974, LOC105173250, LOC105159026, LOC105157461, LOC105167542, LOC105169189, LOC105173286, LOC105162572, LOC105170083, LOC105158852, LOC105171828, LOC105163452, LOC105163441, LOC105165705, LOC105167621, LOC105171695, LOC105170541,
LOC105165049, LOC105176716, LOC105163872, LOC105166551, LOC105158422, LOC105175058, LOC105176879, LOC105172217, LOC105176827, LOC105158814, LOC105156305, LOC105174183, LOC105162761, LOC105174870, LOC105167666, LOC105179172, LOC105176393, LOC105178947, LOC105172579, LOC105164784, LOC105159163, LOC105162254, LOC105175993, LOC105159032, LOC105159234,
LOC105177489, LOC105172311, TRNAE-UUC, LOC105163732, LOC105176987, LOC105170493, LOC105164805, LOC105165290, LOC105173086, LOC105163587, TRNAG-UCC, LOC105166037, LOC105160756, LOC105155731, LOC105169077, LOC105162834, LOC105169864, LOC105161159, LOC105166150, LOC105160689, LOC105180274, LOC105176902, LOC105176723, LOC105168018, LOC105157360,
LOC105157648, LOC105157566, LOC105161593, LOC105165421, LOC105170061, LOC105155322, LOC105170860, LOC105177055, LOC105166908, LOC105155636, LOC105160968, LOC105155719, LOC105158815, LOC105166902, LOC105175581, LOC105172538, LOC105163261, LOC105161261, LOC105155235, LOC105178622, LOC105170015, LOC105164710, LOC105168203, LOC105174686, LOC105177505,
LOC105179888, LOC105177971, LOC105155794, LOC105157907, LOC105178293, LOC105167514, LOC105179410, LOC105162645, LOC105168716, LOC105173351, LOC105158506, LOC105169853, LOC105170009, LOC105157831, LOC105174765, LOC105174610, LOC105169539, LOC105175998, LOC105161964, LOC105159908, LOC105158229, LOC105160865, LOC105162250, LOC105165859, LOC105155735,
LOC105178695, LOC105170449, LOC105174120, LOC105176780, LOC105174839, LOC105158705, LOC105179271, LOC105163419, LOC105164610, LOC105169155, LOC105175024, LOC105173225, LOC105160365, LOC105158837, LOC105162169, LOC105176551, LOC105165282, LOC105168300, LOC105178479, LOC105162286, LOC105175397, LOC105156069, LOC105163246, LOC105176809, LOC105166528,
LOC105174788, LOC105167651, LOC105176004, LOC105163060, LOC105156949, LOC105175553, LOC105179201, LOC105158894, LOC105175401, LOC105157310, LOC105164712, LOC105167186, LOC105162475, LOC105163595, LOC105164808, LOC105163500, LOC105163963, LOC105173249, LOC105158822, LOC105175244, LOC105171017, LOC105158314, LOC105175227, LOC105172988, LOC105174448,
LOC105173079, LOC105156141, LOC105156884, LOC105178670, LOC105170473, LOC105177754, LOC105173817, LOC105171026, LOC105174311, LOC105180244, LOC105166696, LOC105157368, LOC105171791, LOC105177649, LOC105162180, LOC105176742, LOC105174670, LOC105172833, LOC105175029, LOC105175709, LOC105165315, LOC105175674, LOC105170887, LOC105155565, LOC105172278,
LOC105179813, LOC105169217, LOC105162745, LOC105180221, LOC105179214, LOC105176063, LOC105170130, LOC105163972, LOC105172899, LOC105178624, LOC105167171, LOC105178998, LOC105165163, LOC105168051, LOC105162138, LOC105165356, LOC105170929, LOC105156748, LOC105169219, LOC105171755, LOC105163118, LOC105178665, LOC105179664, LOC105164378, LOC105171103,
LOC105161928, LOC105155458, LOC105174293, LOC105161359, LOC105163363, LOC105175075, LOC105173563, LOC105156487, LOC105168155, LOC105165855, LOC105159759, LOC105175400, LOC105158951, LOC105164347, LOC105160866, LOC105172279, LOC105172401, LOC105174991, LOC105172210, LOC105160054, LOC105173770, LOC105160162, LOC105169874, LOC105163936, LOC105173120,
LOC105166409, LOC105170970, LOC105170909, LOC105167750, LOC105167219, LOC105169642, LOC105157048, LOC105166771, LOC105176504, TRNAW-CCA, LOC105179491, LOC105160251, LOC105156333, LOC105159853, LOC105163842, LOC105174806, LOC105161729, LOC105169672, LOC105164532, LOC105179556, LOC105174601, LOC105155200, LOC105159241, LOC105157422, LOC105177978,
LOC105177379, LOC105176358, LOC105167196, LOC105163805, LOC105171268, LOC105177485, LOC105163699, LOC105174617, LOC105178494, LOC105178280, LOC105173106, LOC105178315, LOC105170554, LOC105161792, LOC105172502, LOC105176746, LOC105178619, LOC105170276, LOC105176270, LOC105164553, LOC105159633, LOC105156100, LOC105177609, LOC105163844, LOC105167252,
LOC105171476, LOC105175914, LOC105168608, LOC105160868, LOC105165719, LOC105176272, LOC105167944, LOC105174480, LOC105161515, LOC105165392, LOC105161333, LOC105176740, LOC105157668, LOC105174835, LOC105177841, LOC105180194, LOC105164368, LOC105172116, LOC105163556, LOC105177208, TRNAM-CAU, LOC105175694, LOC105155229, LOC105169132, LOC105171043,
LOC105172627, LOC105161119, LOC105158873, LOC105165325, LOC105156954, LOC105160061, LOC105167670, LOC105160059, LOC105159538, LOC105170846, LOC105163733, LOC105169014, LOC105173491, LOC105165155, LOC105178749, LOC105171244, LOC105155723, LOC105174001, LOC105166233, LOC105169721, LOC105155808, LOC105176025, LOC105156332, LOC105165287, LOC105159820,
LOC105159425, LOC105179318, LOC105163491, LOC105165318, LOC105157357, LOC105177375, LOC105180371, LOC105174226, LOC105170645, LOC105161824, LOC105168997, LOC105165022, LOC105160749, LOC105175584, LOC105179908, LOC105173263, LOC105169850, LOC105168493, LOC105179578, LOC105156910, LOC105180002, LOC105167534, TRNAA-CGC, LOC105174939, LOC105160377,
LOC105159265, LOC105173452, LOC105169025, LOC105177450, LOC105174596, LOC105163638, LOC105180217, LOC105155204, LOC105170484, LOC105177237, LOC105172421, LOC105163739, LOC105158011, LOC105169090, LOC105165938, LOC105155559, LOC105159107, LOC105179227, LOC105176164, LOC105180040, LOC105172975, LOC105167122, LOC105158624, LOC105179983, LOC105161880,
LOC105163539, LOC105178770, LOC105178722, LOC105162562, LOC105167326, LOC105163265, LOC105177821, LOC105177603, LOC105175127, LOC105179937, LOC105157569, LOC105172341, LOC105165502, LOC105174905, LOC105161624, LOC105164729, LOC105170915, LOC105171939, LOC105155805, LOC105164117, LOC105172074, LOC105165150, LOC105174248, LOC105167191, LOC105168831,
LOC105165959, LOC105172896, LOC105169561, LOC105170548, LOC105157998, LOC105167493, LOC105166027, LOC105172121, LOC105156110, LOC105163574, LOC105169423, LOC105159429, LOC105166137, LOC105158693, LOC105172635, LOC105155679, LOC105169690, LOC105157506, LOC105166070, LOC105164770, LOC105169746, LOC105173115, LOC105179918, LOC105169371, LOC105165697,
TRNAL-AAG, LOC105156956, LOC105159317, LOC105168804, LOC105175027, LOC105176055, LOC105163240, LOC105157551, LOC105165810, LOC105177974, LOC105166085, LOC105166199, LOC105165288, LOC105171242, LOC105162215, LOC105178086, LOC105180180, LOC105165492, LOC105169849, LOC105164794, LOC105155758, LOC105176507, LOC105166864, LOC105164221, LOC105179529,
LOC105168205, LOC105163071, LOC105180041, LOC105169778, LOC105180374, LOC105155996, LOC105172041, LOC105157083, LOC105174430, LOC105161699, LOC105179925, LOC105176101, LOC105179401, LOC105166255, LOC105176976, LOC105173643, LOC105158477, LOC105172436, LOC105178838, LOC105167635, LOC105171790, LOC105163679, LOC105167642, LOC105172045, LOC105164679,
LOC105169839, LOC105176381, LOC105161732, LOC105160022, LOC105159838, LOC105172155, LOC105178815, LOC105178940, LOC105170590, LOC105155528, LOC105174288, LOC105158558, LOC105162247, LOC105179768, LOC105158683, LOC105162974, LOC105156678, LOC105178612, LOC105170260, LOC105169586, LOC105164567, LOC105168926, LOC105155446, LOC105169097, LOC105158188,
LOC105165732, LOC105176660, LOC105165241, LOC105168732, LOC105176684, LOC105178717, LOC105169489, LOC105163474, LOC105162781, LOC105172489, LOC105173954, LOC105158313, LOC105171186, LOC105157412, LOC105168615, LOC105163023, LOC105166174, LOC105173031, LOC105157915, LOC105174635, LOC105175921, LOC105165202, LOC105161398, LOC105156135, LOC105163754,
LOC105166971, LOC105156984, LOC105170287, LOC105169664, LOC105162901, LOC105179502, LOC105178846, LOC105177966, LOC105167579, LOC105171652, LOC105156737, LOC105167878, LOC105174856, LOC105175748, LOC105163428, LOC105160440, LOC105155976, LOC105178538, LOC105176676, LOC105161202, LOC105170652, LOC105164951, LOC105167624, LOC105179106, LOC105159493,
LOC105162481, LOC105162396, LOC105172425, LOC105175357, LOC105158337, LOC105178455, LOC105170527, LOC105155907, LOC105177314, LOC105169842, LOC105177943, LOC105164547, LOC105178094, LOC105174763, LOC105156342, LOC105156093, LOC105176094, LOC105169982, LOC105174913, LOC105167879, LOC105160312, LOC105157109, LOC105175568, LOC105170176, TRNAD-GUC,
LOC105167044, LOC105175025, LOC105171130, LOC105171577, LOC105176299, LOC105175810, LOC105177543, LOC105163208, LOC105155621, LOC105174521, LOC105162747, LOC105176840, LOC105175968, LOC105176822, LOC105158323, LOC105179980, LOC105170896, LOC105165089, LOC105166044, LOC105160588, LOC105162577, LOC105172831, LOC105168628, LOC105156300, LOC105156153,
LOC105176288, LOC105155844, LOC105156989, LOC105171744, LOC105162342, LOC105157700, LOC105165878, LOC105167999, LOC105175381, LOC105159447, LOC105173934, LOC105166269, LOC105166140, LOC105168522, LOC105176811, LOC105165891, LOC105159080, LOC105163947, LOC105167541, LOC105179660, LOC105178567, LOC105163016, LOC105168737, LOC105172768, LOC105179407,
LOC105172486, LOC105155762, LOC105162926, LOC105157237, LOC105162507, LOC105169520, LOC105163035, LOC105178674, LOC105171851, LOC105180100, LOC105161300, LOC105171070, LOC105177083, LOC105179103, LOC105177897, LOC105177794, LOC105159104, LOC105176688, LOC105168499, LOC105162992, LOC105165736, LOC105155242, TRNAY-GUA, LOC105163255, LOC105178908,
LOC105156913, LOC105179894, LOC105165262, LOC105179306, LOC105172974, LOC105179471, LOC105178954, LOC105178870, LOC105172985, LOC105164037, LOC105172268, LOC105178327, LOC105170128, LOC105164066, LOC105163769, LOC105173684, LOC105166736, LOC105170882, LOC105162193, LOC105174538, LOC105174855, LOC105174614, LOC105167758, LOC105174990, LOC105163205,
LOC105178063, LOC105165987, LOC105172509, LOC105159449, LOC105177073, LOC105164461, LOC105155978, LOC105172866, LOC105159481, LOC105173950, LOC105172447, LOC105173549, LOC105177339, LOC105167155, LOC105163698, LOC105178809, LOC105160434, LOC105162349, LOC105155175, LOC105157188, LOC105156127, LOC105174876, LOC105176616, LOC105167850, LOC105155223,
LOC105169422, LOC105173006, LOC105157860, LOC105161464, LOC105158248, LOC105157233, LOC105174187, LOC105171641, LOC105169633, LOC105157673, LOC105160386, LOC105165738, LOC105163026, LOC105169104, LOC105171925, LOC105164694, LOC105158727, LOC105174886, LOC105158613, LOC105159737, LOC105176427, LOC105173597, LOC105156262, LOC105156578, LOC105159825,
LOC105179453, LOC105172701, LOC105162313, LOC105171771, LOC105162957, LOC105169321, LOC105169058, LOC105159611, LOC105175363, LOC105161033, LOC105176565, LOC105177202, LOC105171831, LOC105161142, LOC105156032, LOC105174752, LOC105169954, LOC105159076, LOC105162295, LOC105161648, LOC105159763, LOC105159091, LOC105172913, LOC105168363, LOC105170589,
LOC105165962, LOC105170715, LOC105157420, LOC105169749, LOC105172209, LOC105170583, LOC105174431, LOC105155461, LOC105158278, LOC105178721, LOC105176532, LOC105180082, LOC105179632, LOC105170257, LOC105165403, LOC105156434, LOC105168188, LOC105166851, LOC105159421, LOC105156620, LOC105164612, LOC105167512, LOC105172845, LOC105174326, LOC105171946,
LOC105161576, LOC105180057, LOC105177311, LOC105174500, LOC105171759, LOC105179692, LOC105179798, LOC105163225, LOC105158186, LOC105175316, LOC105171859, LOC105162898, LOC105177092, LOC105179133, LOC105155455, LOC105162650, LOC105176180, LOC105176918, LOC105174089, LOC105158988, LOC105161954, LOC105171842, LOC105170555, LOC105168301, LOC105156574,
LOC105164430, LOC105174087, LOC105179548, LOC105163883, LOC105167021, LOC105159312, LOC105170233, LOC105160391, LOC105157458, LOC105161998, LOC105171030, LOC105171147, LOC105175894, LOC105173325, LOC105157826, LOC105155866, LOC105177766, TRNAP-CGG, LOC105178803, LOC105168930, LOC105170631, LOC105180248, LOC105171255, LOC105169984, LOC105170730,
LOC105155363, LOC105177010, LOC105162469, LOC105156392, LOC105160207, LOC105162993, LOC105158380, LOC105166652, LOC105174486, LOC105162571, LOC105156965, LOC105169546, LOC105177164, LOC105168986, LOC105168520, LOC105177140, LOC105179478, LOC105158738, LOC105175534, LOC105171525, LOC105166102, LOC105179590, LOC105168739, LOC105157365, LOC105171136,
LOC105171459, LOC105165594, LOC105164366, LOC105179603, LOC105158291, LOC105165757, LOC105166888, LOC105170322, LOC105179403, LOC105170933, LOC105164095, LOC105158497, LOC105158440, LOC105165461, LOC105166091, LOC105175311, LOC105173326, LOC105176210, LOC105178287, LOC105156178, LOC105157539, LOC105166396, LOC105166494, LOC105160403, LOC105162253,
LOC105158482, LOC105171430, LOC105174093, LOC105173131, LOC105171262, LOC105172592, LOC105169652, LOC105165940, LOC105157597, LOC105160590, LOC105167587, LOC105177395, LOC105174062, LOC105167415, LOC105173694, LOC105159374, LOC105163443, LOC105169229, LOC105179779, LOC105173859, LOC105164139, LOC105180211, LOC105161584, LOC105164512, LOC105157671,
LOC105163257, LOC105179494, LOC105172062, LOC105177950, LOC105167657, LOC105163704, LOC105156017, LOC105171096, LOC105163925, TRNAA-AGC, LOC105167389, LOC105161328, LOC105159716, LOC105175522, LOC105170691, LOC105163322, LOC105159214, LOC105159216, LOC105176829, LOC105173092, LOC105161224, LOC105172762, LOC105158130, LOC105162388, LOC105178415,
LOC105172688, LOC105165815, LOC105170261, LOC105170872, LOC105164248, LOC105169542, LOC105170648, LOC105169290, LOC105159639, LOC105164381, LOC105176542, LOC105174588, LOC105173252, LOC105175413, LOC105173162, LOC105180199, LOC105161087, LOC105166076, LOC105167456, LOC105168715, LOC105162711, LOC105179039, LOC105166730, LOC105160160, LOC105158433,
LOC105173035, LOC105162178, LOC105158272, LOC105172965, LOC105156014, LOC105156568, LOC105166878, LOC105160028, LOC105166895, LOC105167731, LOC105175994, LOC105167901, LOC105169925, LOC105179904, LOC105175182, LOC105180127, LOC105176215, LOC105163439, LOC105174474, LOC105167180, LOC105163437, LOC105167305, LOC105168047, LOC105160182, LOC105157652,
LOC105162467, LOC105161901, LOC105162298, LOC105164444, LOC105170490, LOC105164046, LOC105163044, LOC105171144, LOC105169670, LOC105155188, LOC105160652, LOC105172134, LOC105174073, LOC105157415, LOC105167227, LOC105167438, LOC105176814, LOC105158527, LOC105166747, LOC105173052, LOC105170833, LOC105174394, LOC105157601, LOC105166312, LOC105155327,
LOC105177843, LOC105164511, LOC105164013, LOC105172554, LOC105159659, LOC105156997, LOC105160256, LOC105176961, LOC105164882, LOC105172841, LOC105171215, LOC105176813, LOC105175368, LOC105163454, LOC105178368, LOC105177360, LOC105163062, LOC105156928, LOC105175283, LOC105166841, LOC105177538, LOC105179910, LOC105155428, LOC105172832, LOC105168818,
LOC105170513, LOC105158001, LOC105173899, LOC105179593, LOC105166426, LOC105157778, LOC105155511, LOC105160603, LOC105176677, LOC105156718, LOC105163475, LOC105166852, LOC105159787, LOC105164237, LOC105163812, LOC105156911, LOC105157160, LOC105175028, LOC105164192, LOC105169112, LOC105168329, LOC105158500, LOC105157621, LOC105161013, LOC105163336,
LOC105163999, LOC105174064, LOC105177259, LOC105177498, LOC105168001, LOC105156795, LOC105159133, LOC105172478, LOC105175277, LOC105155216, LOC105163350, LOC105163871, LOC105172376, LOC105158230, LOC105177744, LOC105157117, LOC105155191, LOC105160345, LOC105167684, LOC105159778, LOC105177223, LOC105165178, LOC105166406, LOC105177799, LOC105163064,
LOC105167784, LOC105167390, LOC105173693, LOC105176458, LOC105158092, LOC105160469, LOC105166334, LOC105179391, LOC105163806, LOC105171210, LOC105169426, LOC105162034, LOC105167941, LOC105167652, LOC105160034, LOC105180198, LOC105178342, LOC105160694, LOC105158302, LOC105158717, LOC105164160, LOC105162146, LOC105159877, LOC105168258, LOC105167612,
LOC105157844, LOC105169709, LOC105166806, LOC105163616, LOC105167763, LOC105171714, LOC105169508, LOC105168026, LOC105172929, LOC105180337, LOC105176762, LOC105164467, LOC105176037, LOC105166134, LOC105168318, LOC105157087

Regulon: LOC105167362 targets
Product: ethylene-responsive transcription factor ERF054-like
